Proteasome - Streptomyces akebiae
KEGG pathway sakb03050
Organism: Streptomyces akebiae (Prokaryotes > Bacteria > Actinomycetota > Streptomyces)
Derived from the reference map by orthology, which does not show that the pathway is active here.
Class: Genetic Information Processing > Folding, sorting and degradation

The proteasome is a protein-destroying apparatus involved in many essential cellular functions, such as regulation of cell cycle, cell differentiation, signal transduction pathways, antigen processing for appropriate immune responses, stress signaling, inflammatory responses, and apoptosis. It is capable of degrading a variety of cellular proteins in a rapid and timely fashion and most substrate proteins are modified by ubiquitin before their degradation by the proteasome. The proteasome is a large protein complex consisting of a proteolytic core called the 20S particle and ancillary factors that regulate its activity in various ways. The most common form is the 26S proteasome containing one 20S core particle and two 19S regulatory particles that enable the proteasome to degrade ubiquitinated proteins by an ATP-dependent mechanism. Another form is the immunoproteasome containing two 11S regulatory particles, PA28 alpha and PA28 beta, which are induced by interferon gamma under the conditions of intensified immune response. Other regulatory particles include PA28 gamma and PA200. Although PA28 gamma also belongs to a family of activators of the 20S proteasome, it is localized within the nucleus and forms a homoheptamer. PA28 gamma has been implicated in the regulation of cell cycle progression and apoptosis. PA200 has been identified as a large nuclear protein that stimulates proteasomal hydrolysis of peptides.

Genes:
* arc (K1J60_36060): proteasome ATPase [K13527]
* prcA (K1J60_36085): proteasome subunit alpha [K03432; EC 3.4.25.1]
* prcB (K1J60_36080): proteasome subunit beta [K03433; EC 3.4.25.1]
